A KEGG organism pathway
Organism: Aeromonas rivuli (Prokaryotes > Bacteria > other Gammaproteobacteria > Aeromonas)
Projected from a reference pathway through KEGG orthologs, so not all of it need apply to this organism.

Reaction sequence 1:
1) Acetyl-CoA + Oxaloacetate <=> Citrate. Citrate + CoA <=> Acetyl-CoA + H2O + Oxaloacetate (R00351, EC 2.3.3.1, 2.3.3.5). Catalysed by citrate synthase: KYK33_10415; 2-methylcitrate synthase: prpC (KYK33_06805).
2) Citrate <=> Isocitrate. Citrate <=> cis-Aconitate + H2O (R01325, EC 4.2.1.3). Catalysed by aconitate hydratase 2 / 2-methylisocitrate dehydratase: acnB (KYK33_02645). Then: Isocitrate <=> cis-Aconitate + H2O (R01900, EC 4.2.1.3). Catalysed by aconitate hydratase 2 / 2-methylisocitrate dehydratase: acnB. Alternatively: Citrate <=> Isocitrate (R01324, EC 4.2.1.3). Catalysed by aconitate hydratase 2 / 2-methylisocitrate dehydratase: acnB.
3) Isocitrate => 2-Oxoglutarate. Isocitrate + NADP+ <=> Oxalosuccinate + NADPH + H+ (R01899, EC 1.1.1.42). Catalysed by isocitrate dehydrogenase: icd (KYK33_13545). Then: Oxalosuccinate <=> 2-Oxoglutarate + CO2 (R00268, EC 1.1.1.42). Catalysed by isocitrate dehydrogenase: icd. Alternatively: Isocitrate + NADP+ <=> 2-Oxoglutarate + CO2 + NADPH + H+ (R00267, EC 1.1.1.42). Catalysed by isocitrate dehydrogenase: icd. Alternatively: Isocitrate + NAD+ <=> 2-Oxoglutarate + CO2 + NADH + H+ (R00709, EC 1.1.1.41). Catalysed by isocitrate dehydrogenase (NAD+): KYK33_14975.
4) 2-Oxoglutarate + Enzyme N6-(lipoyl)lysine => [Dihydrolipoyllysine-residue succinyltransferase] S-succinyldihydrolipoyllysine. 2-Oxoglutarate + Thiamin diphosphate <=> 3-Carboxy-1-hydroxypropyl-ThPP + CO2 (R00621, EC 1.2.4.2). Catalysed by 2-oxoglutarate dehydrogenase E1 component: sucA (KYK33_10390). Then: 3-Carboxy-1-hydroxypropyl-ThPP + Enzyme N6-(lipoyl)lysine <=> [Dihydrolipoyllysine-residue succinyltransferase] S-succinyldihydrolipoyllysine + Thiamin diphosphate (R03316, EC 1.2.4.2). Catalysed by 2-oxoglutarate dehydrogenase E1 component: sucA. Alternatively: 2-Oxoglutarate + Enzyme N6-(lipoyl)lysine <=> [Dihydrolipoyllysine-residue succinyltransferase] S-succinyldihydrolipoyllysine + CO2 (R01700, EC 1.2.4.2). Catalysed by 2-oxoglutarate dehydrogenase E1 component: sucA.
5) [Dihydrolipoyllysine-residue succinyltransferase] S-succinyldihydrolipoyllysine <=> Succinyl-CoA + Enzyme N6-(dihydrolipoyl)lysine. Succinyl-CoA + Enzyme N6-(dihydrolipoyl)lysine <=> CoA + [Dihydrolipoyllysine-residue succinyltransferase] S-succinyldihydrolipoyllysine (R02570, EC 2.3.1.61). Catalysed by 2-oxoglutarate dehydrogenase E2 component (dihydrolipoamide succinyltransferase): odhB (KYK33_10385).
6) Enzyme N6-(dihydrolipoyl)lysine <=> Enzyme N6-(lipoyl)lysine. Enzyme N6-(dihydrolipoyl)lysine + NAD+ <=> Enzyme N6-(lipoyl)lysine + NADH + H+ (R07618, EC 1.8.1.4). Catalysed by dihydrolipoyl dehydrogenase: lpdA (KYK33_02625).
7) Succinyl-CoA <=> Succinate. ATP + Succinate + CoA <=> ADP + Orthophosphate + Succinyl-CoA (R00405, EC 6.2.1.5). Catalysed by succinyl-CoA synthetase alpha subunit: sucD (KYK33_10375); succinyl-CoA synthetase beta subunit: sucC (KYK33_10380).
8) Succinate <=> Fumarate. Quinone + Succinate <=> Hydroquinone + Fumarate (R02164, EC 1.3.5.1). Catalysed by succinate dehydrogenase flavoprotein subunit: sdhA (KYK33_10400); succinate dehydrogenase iron-sulfur subunit: KYK33_10395; succinate dehydrogenase cytochrome b subunit: sdhC (KYK33_10410); succinate dehydrogenase membrane anchor subunit: sdhD (KYK33_10405); succinate dehydrogenase iron-sulfur subunit: KYK33_15575; succinate dehydrogenase subunit C: KYK33_15580; succinate dehydrogenase subunit D: KYK33_15585.
9) Fumarate <=> (S)-Malate. (S)-Malate <=> Fumarate + H2O (R01082, EC 4.2.1.2). Catalysed by fumarate hydratase, class I: KYK33_09330; fumarate hydratase, class II: fumC (KYK33_15935).
10) (S)-Malate <=> Oxaloacetate. (S)-Malate + NAD+ <=> Oxaloacetate + NADH + H+ (R00342, EC 1.1.1.37). Catalysed by malate dehydrogenase: mdh (KYK33_17370).

Reaction sequence 2:
1) Pyruvate + Thiamin diphosphate => 2-(alpha-Hydroxyethyl)thiamine diphosphate. Pyruvate + Thiamin diphosphate <=> 2-(alpha-Hydroxyethyl)thiamine diphosphate + CO2 (R00014, EC 1.2.4.1). Catalysed by pyruvate dehydrogenase E1 component: aceE (KYK33_02615).
2) 2-(alpha-Hydroxyethyl)thiamine diphosphate + Enzyme N6-(lipoyl)lysine <=> [Dihydrolipoyllysine-residue acetyltransferase] S-acetyldihydrolipoyllysine + Thiamin diphosphate (R03270, EC 1.2.4.1). Catalysed by pyruvate dehydrogenase E1 component: aceE.
3) [Dihydrolipoyllysine-residue acetyltransferase] S-acetyldihydrolipoyllysine <=> Acetyl-CoA + Enzyme N6-(dihydrolipoyl)lysine. Acetyl-CoA + Enzyme N6-(dihydrolipoyl)lysine <=> CoA + [Dihydrolipoyllysine-residue acetyltransferase] S-acetyldihydrolipoyllysine (R02569, EC 2.3.1.12). Catalysed by pyruvate dehydrogenase E2 component (dihydrolipoyllysine-residue acetyltransferase): aceF (KYK33_02620).
  Alternative to steps 1-3: Pyruvate => Acetyl-CoA. Pyruvate + CoA + NAD+ <=> Acetyl-CoA + CO2 + NADH + H+ (R00209, EC 1.2.1.104). Catalysed by pyruvate dehydrogenase E1 component: aceE; dihydrolipoyl dehydrogenase: lpdA; pyruvate dehydrogenase E2 component (dihydrolipoyllysine-residue acetyltransferase): aceF.
4) Enzyme N6-(dihydrolipoyl)lysine <=> Enzyme N6-(lipoyl)lysine. Reaction R07618 (lpdA), as in step 6 of reaction sequence 1.

Further reactions:
  Oxaloacetate => Phosphoenolpyruvate. ATP + Oxaloacetate <=> ADP + Phosphoenolpyruvate + CO2 (R00341, EC 4.1.1.49). Catalysed by phosphoenolpyruvate carboxykinase (ATP): pckA (KYK33_17905).

Name of this pathway: Citrate cycle (TCA cycle) - Aeromonas rivuli
KEGG pathway ariv00020
Class: Metabolism > Carbohydrate metabolism

Modules complete in this genome:
  Citrate cycle, first carbon oxidation, oxaloacetate => 2-oxoglutarate (M00010)
  Citrate cycle, second carbon oxidation, 2-oxoglutarate => oxaloacetate (M00011)
  Gluconeogenesis, oxaloacetate => fructose-6P (M00003)
  Citrate cycle (TCA cycle, Krebs cycle) (M00009)
  Pyruvate oxidation, pyruvate => acetyl-CoA (M00307)
  Methylcitrate cycle (M00982)
